Organism: Mycolicibacterium tusciae. Proteins placed by automatic annotation (unreviewed entries).

Sub-pathway: CO(2) and NH(3) from urea (urease route)
Step 1 of 1: urease (EC 3.5.1.5). Genes: ureC (BST47_19415, A0A1X0JLG7), ureB (BST47_19410, A0A1X0JLM9), ureA (BST47_19405, A0A1X0JLN5)
  urea + 2 H2O + H(+) = hydrogencarbonate + 2 NH4(+) [RHEA:20557]

Pathway: urea degradation (nitrogen metabolism) in Mycolicibacterium tusciae.
